# Rhizobium sp. CB3171

Carbohydrate-active enzymes of this genome, by CAZy family (locus or protein name [GenBank protein]).
Taxonomy ID: 3039157
Lineage: cellular organisms; Bacteria; Pseudomonadati; Pseudomonadota; Alphaproteobacteria; Hyphomicrobiales; Rhizobiaceae; Rhizobium/Agrobacterium group; Rhizobium; unclassified Rhizobium
Glycoside Hydrolases (GH) in 70 proteins; GlycosylTransferases (GT) in 77 proteins; Carbohydrate Esterases (CE) in 5 proteins; Carbohydrate-Binding Modules (CBM) in 9 proteins

GH1
  QA648_13465 [WFU01148.1]
GH2
  QA648_07750 [WFU03625.1]
  QA648_24065 [WFU06197.1]
  QA648_25210 [WFU06407.1]
  QA648_16165 [WFU01643.1]
GH3
  QA648_30860 [WFU05130.1]
  QA648_05890 (NagZ) [WFU03288.1]
GH4
  QA648_25165 [WFU06398.1]
  QA648_25190 [WFU06403.1]
GH5
  QA648_18520 [WFU02064.1]
GH8
  QA648_12930 [WFU01052.1]
GH10
  QA648_35145 [WFU07144.1]
GH13
  QA648_25620 (TreY) [WFU06583.1]
  QA648_10475 [WFU00598.1]
  QA648_23200 [WFU06036.1]
  QA648_01405 [WFU02471.1]
  QA648_23195 [WFU06035.1]
  QA648_27030 (TreS) [WFU04439.1]
GH15
  QA648_20535 [WFU05572.1]
  QA648_08220 [WFU03708.1]
GH16
  QA648_25320 [WFU06429.1]
  QA648_35125 [WFU07141.1]
  QA648_25420 [WFU06447.1]
  QA648_26530 [WFU04346.1]
GH19
  QA648_09485 [WFU03941.1]
GH20
  QA648_20850 [WFU05629.1]
  QA648_18600 [WFU02080.1]
GH23
  QA648_03850 [WFU02923.1]
  QA648_35890 [WFU07424.1]
  QA648_09190 [WFU03886.1]
  QA648_23910 [WFU06170.1]
  QA648_22405 [WFU05910.1]
  QA648_22385 [WFU05906.1]
  QA648_36210 [WFU07328.1]
  QA648_35405 [WFU07192.1]
  QA648_35040 [WFU07124.1]
  QA648_09215 [WFU03891.1]
GH25
  QA648_09235 [WFU03894.1]
  QA648_02360 [WFU02650.1]
  QA648_26170 [WFU04278.1]
GH26
  QA648_26610 [WFU04362.1]
GH29
  QA648_28645 (fragment) [WFU06612.1]
GH30
  QA648_30530 [WFU05075.1]
GH36
  QA648_20245 [WFU05517.1]
GH38
  QA648_23970 [WFU06180.1]
GH42
  QA648_25685 [WFU06499.1]
  QA648_20235 [WFU05515.1]
GH43+CBM91
  QA648_07730 [WFU03621.1]
GH51
  QA648_19565 [WFU05390.1]
GH94
  QA648_24055 [WFU06195.1]
GH102
  QA648_17010 [WFU01798.1]
GH103
  QA648_16840 [WFU01765.1]
  QA648_13055 [WFU01074.1]
  QA648_17525 [WFU01889.1]
  QA648_09240 [WFU03895.1]
GH127
  QA648_23935 [WFU06174.1]
GH144
  QA648_15660 [WFU01549.1]
  QA648_29800 [WFU04943.1]
GH154
  QA648_16100 [WFU01633.1]
GHnc
  QA648_16110 [WFU01635.1]
  QA648_01295 [WFU02450.1]
GHnc+GH13
  QA648_27025 [WFU04438.1]
GT1
  QA648_32535 [WFU06945.1]
  QA648_25140 [WFU06393.1]
  QA648_25130 [WFU06391.1]
GT2
  QA648_28975 [WFU04796.1]
  QA648_33080 (NodC) [WFU07036.1]
  QA648_35225 [WFU07160.1]
  QA648_25430 [WFU06449.1]
  QA648_22535 [WFU06549.1]
  QA648_35195 [WFU07154.1]
  QA648_25410 [WFU06582.1]
  QA648_22695 [WFU05949.1]
  QA648_25400 [WFU06444.1]
  QA648_35220 [WFU07159.1]
  QA648_03700 [WFU02895.1]
  QA648_28990 [WFU04799.1]
  QA648_15690 [WFU01554.1]
  QA648_06875 [WFU03466.1]
  QA648_18810 [WFU02115.1]
  QA648_25440 [WFU06451.1]
  QA648_27230 [WFU04478.1]
  QA648_28980 [WFU04797.1]
  QA648_12920 (BcsA) [WFU01050.1]
  QA648_20955 [WFU05650.1]
  QA648_27225 [WFU04477.1]
  QA648_25435 [WFU06450.1]
  QA648_04830 [WFU03103.1]
  QA648_08450 [WFU03753.1]
  QA648_26615 [WFU04363.1]
  QA648_22760 [WFU05956.1]
GT2+GT2
  QA648_22660 [WFU05944.1]
GT4
  QA648_08965 [WFU03843.1]
  QA648_22795 [WFU05963.1]
  QA648_04655 [WFU04023.1]
  QA648_25240 [WFU06413.1]
  QA648_25135 [WFU06392.1]
  QA648_34615 [WFU07227.1]
  QA648_15685 [WFU01553.1]
  QA648_10510 [WFU00605.1]
  QA648_25225 [WFU06410.1]
  QA648_04670 [WFU03073.1]
  QA648_28965 [WFU04794.1]
  QA648_09055 [WFU03860.1]
  QA648_25080 [WFU06381.1]
  QA648_34610 [WFU07278.1]
  QA648_09880 [WFU00489.1]
  QA648_16580 [WFU01720.1]
GT5
  QA648_13225 (GlgA) [WFU01103.1]
GT8
  QA648_12385 [WFU04115.1]
GT19
  QA648_06300 (LpxB) [WFU03362.1]
GT20
  QA648_19185 (OtsA) [WFU02183.1]
GT25
  QA648_18535 [WFU02067.1]
  QA648_12300 [WFU00936.1]
GT26
  QA648_35135 [WFU07143.1]
  QA648_01370 [WFU02465.1]
GT28
  QA648_09130 (MurG) [WFU03875.1]
GT30
  QA648_02025 (WaaA) [WFU02587.1]
GT35
  QA648_13210 [WFU01100.1]
  QA648_29790 [WFU04941.1]
GT41
  QA648_01240 [WFU02439.1]
  QA648_12245 [WFU00927.1]
GT51
  QA648_17665 [WFU01913.1]
  QA648_05210 [WFU03167.1]
  QA648_03495 [WFU02855.1]
  QA648_29755 [WFU04936.1]
  QA648_30445 [WFU05061.1]
  QA648_16375 (MtgA) [WFU04161.1]
GT73
  QA648_09890 [WFU00491.1]
GT83
  QA648_03695 [WFU02894.1]
GT84+GH189+GH94
  QA648_16465 [WFU01698.1]
GT107
  QA648_08815 [WFU04073.1]
GT119
  QA648_09135 (FtsW) [WFU03876.1]
GT121
  QA648_16575 [WFU01719.1]
GTnc
  QA648_25425 [WFU06448.1]
  QA648_25235 [WFU06412.1]
  QA648_02160 [WFU02611.1]
  QA648_09885 [WFU00490.1]
  QA648_22655 [WFU05943.1]
CE4
  QA648_10675 (PuuE) [WFU00637.1]
  QA648_33075 (NodB) [WFU07035.1]
  QA648_04290 [WFU03005.1]
CE9
  QA648_16245 (NagA) [WFU01657.1]
CE11
  QA648_09085 (LpxC) [WFU03866.1]
CBM48+GH13
  QA648_25625 (TreZ) [WFU06487.1]
  QA648_27035 (GlgB) [WFU04440.1]
  QA648_25615 (GlgX) [WFU06486.1]
  QA648_13215 (GlgB) [WFU01101.1]
  QA648_13235 (GlgX) [WFU01105.1]
CBM50
  QA648_13015 [WFU01067.1]
  QA648_04035 [WFU02959.1]
CBM50+CBM50
  QA648_05935 [WFU03296.1]